L-serine biosynthesis in Parvibaculum sedimenti

Class: Amino-acid biosynthesis. Proteins placed by automatic annotation (unreviewed entries).

Sub-pathway: L-serine from 3-phospho-D-glycerate
Step 1 of 3: phosphoglycerate dehydrogenase (EC 1.1.1.95); 2-oxoglutarate reductase (EC 1.1.1.399). Genes: F2P47_07220 (A0A6N6VMN9)
  (2R)-3-phosphoglycerate + NAD(+) = 3-phosphooxypyruvate + NADH + H(+) [RHEA:12641]
  (R)-2-hydroxyglutarate + NAD(+) = 2-oxoglutarate + NADH + H(+) [RHEA:49612]
Step 2 of 3: phosphoserine transaminase (EC 2.6.1.52). Genes: F2P47_07215 (A0A6N6VIX5)
  O-phospho-L-serine + 2-oxoglutarate = 3-phosphooxypyruvate + L-glutamate [RHEA:14329]
Step 3 of 3: phosphoserine phosphatase (EC 3.1.3.3). Genes: serB (F2P47_14245, A0A6N6VJ66)
  O-phospho-L-serine + H2O = L-serine + phosphate [RHEA:21208]
  O-phospho-D-serine + H2O = D-serine + phosphate [RHEA:24873]
